A KEGG organism pathway
Organism: Alcanivorax borkumensis (Prokaryotes > Bacteria > other Gammaproteobacteria > Alcanivorax)
Genes are placed on KEGG's reference pathway by orthology. The organism may not use every step.

Genes
tolC (ABO_2500): outer membrane protein tolc precursor. [K12340]
ABO_0433: general (type II) secretion pathway protein D [K02453]
ABO_0432: conserved hypothetical protein [K02452]
gspF (ABO_1313): General secretion pathway protein F [K02455]
gspG (ABO_1314): general secretion pathway protein GspG [K02456]
gspH (ABO_1315): general secretion pathway protein H precursor [K02457]
gspI (ABO_1316): general secretion pathway protein GspO [K02458]
gspJ (ABO_1317): general secretion pathway protein GspJ precursor [K02459]
gspK (ABO_1318): general secretion pathway protein GspK [K02460]
gspL (ABO_1319): General secretion pathway protein L [K02461]
gspM (ABO_1320): General secretion pathway protein M [K02462]
gspE (ABO_1312): General secretion pathway protein E [K02454; EC 7.4.2.8]
ABO_2303: type II secretion system protein, putative [K02454; EC 7.4.2.8]
secD (ABO_0503): Preprotein translocase SecD subunit [K03072]
secF (ABO_0504): Preprotein translocase SecF subunit [K03074]
secE (ABO_0372): preprotein translocase, SecE subunit [K03073]
ABO_0326: Protein-export membrane protein [K03075]
secY (ABO_0417): Preprotein translocase SecY subunit [K03076]
yajC (ABO_0502): preprotein translocase, YajC subunit [K03210]
yidC (ABO_2753): inner membrane protein, 60 kDa, putative [K03217]
secA (ABO_0607): Preprotein translocase, SecA subunit [K03070; EC 7.4.2.8]
ftsY (ABO_2566): Cell division protein FtsY [K03110]
secB (ABO_2272): protein-transport protein SecB [K03071]
ffh (ABO_0797): signal recognition particle protein Ffh [K03106; EC 3.6.5.4]
tatA (ABO_2250): sec-independent protein translocase protein tatA/E homolog. [K03116]
tatB (ABO_2251): Sec-independent protein translocase TatB [K03117]
tatC (ABO_2252): Sec-independent periplasmic protein translocator TatC [K03118]
ABO_2070: hypothetical protein [K03200]
ABO_2072: hypothetical protein predicted by Glimmer/Critica [K03201]

This pathway is Bacterial secretion system - Alcanivorax borkumensis.
KEGG pathway abo03070
Class: Environmental Information Processing > Membrane transport

Gram-negative bacteria secrete a wide range of proteins whose functions include biogenesis of organelles, such as pilli and flagella, nutrient acquisition, virulence, and efflux of drugs and other toxins. Six distinct secretion systems have been shown to mediate protein export through the inner and outer membranes of Gram-negative bacteria. These pathways are highly conserved throughout the Gram-negative bacterial species. In Gram-positive bacteria, secreted proteins are commonly translocated across the single membrane by the Sec pathway or the two-arginine (Tat) pathway.
